L-methionine biosynthesis via salvage pathway in Mesotoga infera

Class: Amino-acid biosynthesis. Proteins placed by automatic annotation (unreviewed entries).

Sub-pathway: L-methionine from S-methyl-5-thio-alpha-D-ribose 1-phosphate
Step 1 of 6: S-methyl-5-thioribose-1-phosphate isomerase (EC 5.3.1.23). Genes: mtnA (MESINF_1824, A0A7Z7LFS7)
  5-(methylsulfanyl)-alpha-D-ribose 1-phosphate = 5-(methylsulfanyl)-D-ribulose 1-phosphate [RHEA:19989]
